Organism: Candidatus Thioglobus autotrophicus. Proteins placed by automatic annotation (unreviewed entries).

Sub-pathway: D-alanine from L-alanine
Step 1 of 1: alanine racemase (EC 5.1.1.1). Genes: SP60_07040 (A0A0M4NUG8)
  L-alanine = D-alanine [RHEA:20249]

Pathway: D-alanine biosynthesis (amino-acid biosynthesis) in Candidatus Thioglobus autotrophicus.
